Carbohydrate-active enzymes of one genome, by CAZy family (JGI protein ids).
Glycoside Hydrolases (GH) in 256 proteins; GlycosylTransferases (GT) in 89 proteins; Polysaccharide Lyases (PL) in 15 proteins; Carbohydrate Esterases (CE) in 41 proteins; Auxiliary Activitys (AA) in 128 proteins; Carbohydrate-Binding Modules (CBM) in 71 proteins

GH1
  882961
  999437
  1127413
  1031867
GH2
  879615
  1057909
  1043783
GH3
  1127114
  37699
  1018064
  1067797
  640298
  968464
  899763
  1074221
GH5
  27117
  225430
  1033400
  129755
  1044807
  1091345
  1020848
  941851
  928849
  843301
  1020041
  231749
  679586
  910458
  631493
  1024164
  1119351
  946603
  1024308
  527911
  1050340
  972612
  978464
GH7
  878176
GH7+CBM1
  929469
  1045022
GH9
  1021851
GH10
  910870
  1128755
  1098136
  1065407
GH11+CBM1
  989046
GH12
  961685
  856881
GH13
  846250
  851969
  1143831
  927989
GH13+CBM20
  625236
GH13+GH133
  1053726
GH13+GT5
  922902
GH15
  534819
  1022577
GH15+CBM20
  986152
  1084192
GH16
  843872
  922074
  1129127
  948800
  1005152
  1020029
  1138264
  850938
  960200
  970408
  208812
  963224
  944424
  908449
  1024239
  1040896
  970286
  928280
  923104
  960203
  855751
  193727
  1018401
  944531
  1052058
  1142434
  1061875
GH17
  1031166
  982141
  1139398
  844818
  1019903
GH18
  1126097
  952471
  348615
  940272
  1053480
  1021879
  1110219
  1147087
  1019812
  8344
  929084
  1086848
  1055528
  926091
  271698
GH18+CBM5
  297519
  699773
GH18+CBM5+CBM5
  1102823
GH20
  1021459
  1021132
GH23
  946842
GH24
  926746
GH25
  1022989
  1144487
  1142027
GH27
  857918
  849279
  941636
  849331
GH27+CBM35
  594441
GH28
  922814
  1032153
  422911
  925492
  958250
  969845
  953189
  422714
  58394
GH30
  1045025
GH31
  931480
  1022132
  979432
  1061757
  945463
GH35
  11573
  1021919
  1145129
  821880
  902317
  1019275
GH37
  847939
  979871
GH38
  1061444
GH43
  143635
  1029724
GH43+CBM35
  841373
GH43+CBM91
  1084711
  1085580
GH44
  953477
GH45
  1037859
  946662
GH47
  1128621
  902094
  160365
  972155
  1041909
  847555
  847497
  881502
  1132116
  943987
  1043204
  1085634
  1043205
  555769
  1085988
GH51
  926118
  31340
  952130
  988323
  977500
  1052712
  1022408
GH51+CBM1
  922551
GH53
  1022121
  1119934
GH54+CBM42
  875662
  383655
  621477
  1111448
  1030622
GH55
  1053955
  855907
  855946
  647476
GH63
  1022492
GH71
  964902
  1098928
  1022016
  1084611
  615609
GH72+CBM43
  210096
GH74+CBM1
  842191
GH76
  947397
GH78
  625606
GH79
  861800
  1031880
  882383
  1069086
  1020155
  1028113
  1098937
GH85
  973842
GH92
  927700
  924712
  1020684
  1002099
GH95
  1098283
GH105
  982382
  992529
GH115
  1024351
GH125
  1074323
GH128
  1024259
  1074301
  919888
GH131+CBM1
  70457
GH152
  927095
  971579
  462660
GH154
  29411
GH162
  983425
GH195
  931368
GHnc
  422893
  1143160
  377107
  1026981
  1052176
  899747
  1149871
  845665
  883052
  850858
  1039444
  1020349
  967332
  876832
  1039458
  193787
  1092443
GT1
  1040750
  987553
  1087311
  901199
  922720
  924123
  941938
  930321
  801328
  930804
  1091403
  704529
  1052528
  843172
GT2
  975245
  941573
  900352
  1108819
  813291
  1143551
  1110634
  1023826
  952645
  1042716
  874810
  1143749
  416971
  962373
  1088812
  1018539
GT3
  352655
  706565
GT4
  959734
  908671
  968751
  964150
GT8
  910811
  841328
  1020721
  982381
  1037584
GT15
  981670
  946544
  519829
  905935
  707301
GT17
  1024328
GT20
  1127020
  1023141
  1057172
  956316
  1046649
GT21
  1018961
GT22
  70192
  884802
  1019581
  896000
  991561
  886043
  987906
GT24
  1021070
GT31
  1020332
GT32
  840458
GT33
  940951
GT35
  1126945
GT39
  884300
  695715
  973720
  966324
  1053534
GT48
  872944
  1022786
GT49
  947819
GT50
  1020844
GT57
  1021774
  957424
GT58
  843304
GT59
  842298
GT66
  905593
GT69
  982115
GT76
  1030270
GT90
  855533
  1128793
  974171
GTnc
  94778
  983101
  1142433
  1131697
PL1
  1086242
  932831
PL4
  1021151
PL8
  1131741
  940524
  940529
PL14
  947224
  833600
  677095
  960876
  994396
PL35
  1053171
PL38
  985404
  942901
PL42
  978539
CE1+CBM1
  1032657
  988330
CE4
  1081095
  979763
  927986
  944148
  1146471
  990629
  861209
  854973
  942378
  1018216
  858265
  1149513
  1019153
CE5
  1064217
CE5+CBM1
  928424
CE8
  1021921
  97679
  1088505
  967121
CE9
  1006174
CE12
  213159
  921958
CE15
  982925
  1032076
  982984
  964675
  970289
  962266
CE16
  972309
  977170
  496067
  81623
CEnc
  1031836
  959517
  1055523
  925215
  1019586
  1068203
AA1
  924158
  1118403
  853068
  872480
  1148550
  592081
  1108284
  1025190
  1149140
  956477
  961014
  1034553
  173097
  924157
  956430
  1083087
  846771
AA2
  1024499
  196163
  1043588
  1034847
  909337
  1021950
  521575
  912152
  1061084
  974302
  1149990
  625859
  1032344
  911040
  955779
AA3
  958706
  1022983
  1061356
  452368
  996553
  1039369
  1068636
  642931
  844342
  1088515
  361997
  978340
  1087287
  965274
  299099
  1022454
  873983
  985432
  1024588
  88079
  998876
  929666
  1023961
  1142606
  111411
  1025458
  1063051
  16596
  99169
  489061
  1057652
  935256
  880348
  1095103
  852730
  592741
  975818
  1126008
  614830
  955186
  958983
  1021296
  1057238
  1141461
  602125
  954148
  1032239
  1049505
  928153
AA5
  447544
  899881
  278313
  954432
  827273
  983424
  1020698
  1021918
  857107
  177024
AA6
  1109744
  951607
  844195
AA7
  1060524
  111376
  1023413
  959411
AA8+AA3
  1031509
  699598
AA9
  876320
  1110013
  625276
  965313
  674068
  1038763
  855221
  903103
  1023616
  971945
  1023544
  1064106
  705216
  1021236
  979472
AA9+CBM1
  889347
  1146281
  1056773
  1021237
  29752
AA10
  963808
AA12
  1069728
  1060859
AA14
  978589
  838773
  1047362
CBM1
  971451
  928825
  992848
CBM1+CE16
  605219
CBM1+GH10
  932133
  1059494
CBM1+GH27
  56874
CBM1+GH3
  942764
CBM1+GH5
  1062465
  1054913
  845069
  898951
CBM1+GH6
  946407
CBM13
  28232
  1057534
  326510
CBM13+CBM13
  1002280
  1047320
  950801
  994284
  1002397
CBM18+CBM18+GH18
  3493
CBM18+GH16
  67059
  1023239
CBM19
  843347
CBM21
  1045703
CBM48
  12534
CBM48+GH13
  840840
CBM50
  1037410
  1002031
  952958
  1036734
CBM50+CBM50
  965962
  1035099
  1058892
  979637
  664798
  913573
CBM50+CBM50+CBM50+CBM50+CBM50+CBM50+CBM50
  959969
CBM67+CBM67
  978829
  1061858

This is Pholiota highlandensis v1.0 (Phohig1).